Protein modification > acetylation > N-terminal acetylase (NatE)
Malus domestica, MapMan bin assignment (PLAZA 5.0)

Identifier: 18.2.5
Parent bin: Protein modification > acetylation

Genes assigned to this bin (2):
- MD08G1142000
- MD15G1118400
